One subsystem of Gut microbiome atlas model msp_0880, a genome-scale metabolic model of unclassified Muribaculaceae (metagenomic species pangenome msp_0880): 19 reactions.
The model file names no subsystems; reactions are grouped by the subsystem or pathway that their identifiers have in BiGG, VMH, KEGG or MetaCyc, so a group may be only a fragment of its pathway.

1. ATP:L-aspartate 4-phosphotransferase, EC 2.7.2.4
   ATP + L-Aspartate + H+ <-> ADP + 4-Phospho-L-aspartate  (cytosol)

2. L-Aspartate-4-semialdehyde:NADP+ oxidoreductase (phosphorylating), EC 1.2.1.11
   NADP + Phosphate + L-Aspartate4-semialdehyde <-> NADPH + 4-Phospho-L-aspartate  (cytosol)

3. L-O-Phosphoserine phosphohydrolase, EC 3.1.3.3
   H2O + phosphoserine -> Phosphate + L-Serine + H+  (cytosol)

4. L-serine ammonia-lyase, EC 4.2.1.13, 4.3.1.15, 4.3.1.17, 4.3.1.19
   L-Serine -> NH3 + Pyruvate  (cytosol)

5. L-Serine:glyoxylate aminotransferase, EC 2.6.1.45
   Glyoxalate + L-Serine <-> Glycine + Hydroxypyruvate  (cytosol)

6. 5,10-Methylenetetrahydrofolate:glycine hydroxymethyltransferase, EC 2.1.2.1
   H2O + Glycine + 5-10-Methylenetetrahydrofolate <-> L-Serine + Tetrahydrofolate  (cytosol)

7. L-Serine hydro-lyase (adding indoleglycerol-phosphate), EC 4.2.1.20
   L-Serine + Indoleglycerol phosphate -> H2O + L-Tryptophan + Glyceraldehyde3-phosphate  (cytosol)

8. CDPdiacylglycerol:L-serine 3-O-phosphatidyltransferase, EC 2.7.8.8
   L-Serine + CDP-diacylglycerol -> CMP + H+ + ps_BS  (cytosol)

9. S-aminomethyldihydrolipoylprotein:(6S)-tetrahydrofolate, EC 2.1.2.10
   Tetrahydrofolate + S-Aminomethyldihydrolipoylprotein <-> NH3 + 5-10-Methylenetetrahydrofolate + Dihydrolipolprotein  (cytosol)

10. dihydrolipoylprotein:NAD+ oxidoreductase, EC 1.8.1.4
   NAD + Dihydrolipolprotein <-> NADH + H+ + Lipoylprotein  (cytosol)

11. glycine:lipoylprotein oxidoreductase (decarboxylating and, EC 1.4.4.2
   Glycine + H+ + Lipoylprotein -> CO2 + S-Aminomethyldihydrolipoylprotein  (cytosol)

12. D-Glycerate:NADP+ 2-oxidoreductase, EC 1.1.1.26, 1.1.1.29, 1.1.1.81
   NADH + H+ + Hydroxypyruvate -> NAD + Glycerate  (cytosol)

13. O-Phospho-L-homoserine phospho-lyase (adding water), EC 4.2.3.1, 4.2.99.2
   H2O + O-Phospho-L-homoserine -> Phosphate + H+ + L-Threonine  (cytosol)

14. L-threonine ammonia-lyase, EC 4.3.1.19
   L-Threonine -> NH3 + 2-Oxobutyrate  (cytosol)

15. L-Homoserine:NADP+ oxidoreductase, EC 1.1.1.3
   NADPH + H+ + L-Aspartate4-semialdehyde -> NADP + L-Homoserine  (cytosol)

16. 3-Phospho-D-glycerate:NAD+ 2-oxidoreductase, EC 1.1.1.95
   NADH + H+ + 3-Phosphonooxypyruvate -> NAD + 3-Phosphoglycerate  (cytosol)

17. 3-Phosphoserine:2-oxoglutarate aminotransferase, EC 2.6.1.52
   2-Oxoglutarate + phosphoserine <-> L-Glutamate + 3-Phosphonooxypyruvate  (cytosol)

18. L-2,4-diaminobutyrate:2-oxoglutarate 4-aminotransferase, EC 2.6.1.76
   L-Glutamate + L-Aspartate4-semialdehyde <-> 2-Oxoglutarate + L-2,4-Diaminobutyrate  (cytosol)

19. L-2,4-diaminobutanoate carboxy-lyase, EC 4.1.1.86
   H+ + L-2,4-Diaminobutyrate -> CO2 + 1,3-Propanediamine  (cytosol)

Subsystem: Glycine, serine and threonine metabolism